Urate degradation in Streptomyces formicae

Class: Purine metabolism. Proteins placed by automatic annotation (unreviewed entries).

Sub-pathway: (S)-allantoin from urate
Step 1 of 3: factor independent urate hydroxylase (EC 1.7.3.3). Genes: KY5_6544 (A0A291QJ10)
  urate + O2 + H2O = 5-hydroxyisourate + H2O2 [RHEA:21368]
